A KEGG organism pathway
Organism: Nakaseomyces glabratus (Eukaryotes > Fungi > Ascomycetes > Saccharomycetes)
The steps and any description are KEGG's general ones. This genome's genes are matched to them by orthology.

## Genes
  GVI51_A03553 (2886384): uncharacterized protein [K04646]
  GVI51_F04015 (2887669): uncharacterized protein [K11824]
  GVI51_G03949 (2888268): uncharacterized protein [K11825]
  GVI51_C04961 (2886781): uncharacterized protein [K11826]
  GVI51_H01661 (2888641): uncharacterized protein [K11827]
  GVI51_G09009 (2888045): uncharacterized protein [K12396]
  GVI51_F07953 (2887817): uncharacterized protein [K12397]
  GVI51_L01925 (2890893): uncharacterized protein [K12398]
  GVI51_D03333 (2887155): uncharacterized protein [K12399]
  GVI51_D01111 (2887223): uncharacterized protein [K10089]
  GVI51_K05049 (2890510): uncharacterized protein [K12391]
  GVI51_D01991 (2887179): uncharacterized protein [K12392]
  GVI51_K00385 (2890184): uncharacterized protein [K12393]
  GVI51_B04895 (2886659): uncharacterized protein [K12394]
  GVI51_A02409 (2886365): uncharacterized protein [K12404]
  GVI51_J04939 (2889499): uncharacterized protein [K12389]
  GVI51_E04125 (2887484): uncharacterized protein [K18467]
  GVI51_I05863 (2889372): uncharacterized protein [K18468]
  GVI51_J04829 (2889565): uncharacterized protein [K18466]
  GVI51_E02387 (2887463): uncharacterized protein [K07897; EC 3.6.5.2]
  VMA1 (2889093): VMA1 [K02145; EC 7.1.2.2]
  VMA2 (2886903): VMA2 [K02147]
  GVI51_L05005 (2890722): uncharacterized protein [K02148]
  GVI51_J11693 (2889433): uncharacterized protein [K02149]
  GVI51_E05071 (2887322): uncharacterized protein [K02150]
  GVI51_D03993 (2887236): uncharacterized protein [K02151]
  GVI51_F08525 (2887901): uncharacterized protein [K02152]
  VMA13 (2890483): VMA13 [K02144]
  GVI51_C02739 (2886830): uncharacterized protein [K02154]
  STV1 (2887756): STV1 [K02154]
  GVI51_J00517 (2889881): uncharacterized protein [K03661]
  GVI51_E05907 (2887351): uncharacterized protein [K02155]
  GVI51_I01375 (2888962): uncharacterized protein [K02155]
  GVI51_M00561 (2891597): uncharacterized protein [K02146]
  GVI51_H03729 (90657436): uncharacterized protein [K02153]
  GVI51_M07975 (2891746): uncharacterized protein [K24155]
  GVI51_M04829 (2891570): uncharacterized protein [K20179]
  GVI51_L12639 (2890606): uncharacterized protein [K20180]
  GVI51_M04587 (2891559): uncharacterized protein [K20181]
  GVI51_C02387 (2886733): uncharacterized protein [K20182]
  GVI51_D00451 (2887254): uncharacterized protein [K20183]
  GVI51_K09911 (2890213): uncharacterized protein [K20184]
  GVI51_F00363 (2887695): uncharacterized protein [K07203; EC 2.7.11.1]
  GVI51_K00363 (2890183): uncharacterized protein [K07203; EC 2.7.11.1]
  GVI51_M13387 (2891217): uncharacterized protein [K07204]
  GVI51_H03509 (2888493): uncharacterized protein [K08266]
  GVI51_G07601 (2888422): uncharacterized protein [K11137]
  GVI51_L01771 (2890678): uncharacterized protein [K20403]
  GVI51_B02343 (2886694): uncharacterized protein [K16185]
  GVI51_E03047 (2887285): uncharacterized protein [K16186]
  GVI51_D02409 (2887140): uncharacterized protein [K22913; EC 3.1.3.-]
  GVI51_K10219 (2890091): uncharacterized protein [K00921; EC 2.7.1.150]
  GVI51_L08855 (2891093): uncharacterized protein [K12385]
  GVI51_C02981 (2886943): uncharacterized protein [K19525]
  GVI51_C04807 (2886795): uncharacterized protein [K20456]
  GVI51_K01595 (2890027): uncharacterized protein [K20456]
  GVI51_J10593 (2889618): uncharacterized protein [K20463]
  GVI51_J08547 (2889673): uncharacterized protein [K15014]
  GVI51_B04389 (2886660): uncharacterized protein [K14209]
  GVI51_E06171 (2887297): uncharacterized protein [K14209]
  GVI51_G06435 (2887985): uncharacterized protein [K14209]
  GVI51_M06941 (2891700): uncharacterized protein [K12386]
  GVI51_M13629 (2891228): uncharacterized protein [K13289; EC 3.4.16.5]
  GVI51_D01881 (2887164): uncharacterized protein [K01052; EC 3.1.1.13]

Name of this pathway: Lysosome - Nakaseomyces glabratus
KEGG pathway cgr04142
Class: Cellular Processes > Transport and catabolism
